Pathway: Purine metabolism - Caldicellulosiruptor obsidiansis
KEGG pathway cob00230
Organism: Caldicellulosiruptor obsidiansis (Prokaryotes > Bacteria > other Bacillota > Caldicellulosiruptor)
Derived from the reference map by orthology, which does not show that the pathway is active here.
Class: Metabolism > Nucleotide metabolism

De novo purine biosynthesis, PRPP + glutamine => IMP (module M00048, complete in this genome):
(1) 5-Phospho-alpha-D-ribose 1-diphosphate + L-Glutamine => 5-Phosphoribosylamine. 5-Phosphoribosylamine + Diphosphate + L-Glutamate <=> L-Glutamine + 5-Phospho-alpha-D-ribose 1-diphosphate + H2O (R01072, EC 2.4.2.14). Catalysed by amidophosphoribosyltransferase: COB47_1106.
(2) 5-Phosphoribosylamine => 5'-Phosphoribosylglycinamide. ATP + 5-Phosphoribosylamine + Glycine <=> ADP + Orthophosphate + 5'-Phosphoribosylglycinamide (R04144, EC 6.3.4.13). Catalysed by phosphoribosylamine---glycine ligase: COB47_1110.
(3) 5'-Phosphoribosylglycinamide => 5'-Phosphoribosyl-N-formylglycinamide. 10-Formyltetrahydrofolate + 5'-Phosphoribosylglycinamide <=> Tetrahydrofolate + 5'-Phosphoribosyl-N-formylglycinamide (R04325, EC 2.1.2.2). Catalysed by phosphoribosylglycinamide formyltransferase 1: COB47_1108.
(4) 5'-Phosphoribosyl-N-formylglycinamide => 2-(Formamido)-N1-(5'-phosphoribosyl)acetamidine. ATP + 5'-Phosphoribosyl-N-formylglycinamide + L-Glutamine + H2O <=> ADP + Orthophosphate + 2-(Formamido)-N1-(5'-phosphoribosyl)acetamidine + L-Glutamate (R04463, EC 6.3.5.3). Catalysed by phosphoribosylformylglycinamidine synthase subunit PurS: COB47_1103; phosphoribosylformylglycinamidine synthase subunit PurQ / glutaminase: COB47_1104; phosphoribosylformylglycinamidine synthase subunit PurL: COB47_1105.
(5) 2-(Formamido)-N1-(5'-phosphoribosyl)acetamidine => Aminoimidazole ribotide. ATP + 2-(Formamido)-N1-(5'-phosphoribosyl)acetamidine <=> ADP + Orthophosphate + Aminoimidazole ribotide (R04208, EC 6.3.3.1). Catalysed by phosphoribosylformylglycinamidine cyclo-ligase: COB47_1107.
(6) Aminoimidazole ribotide => 5-Carboxyamino-1-(5-phospho-D-ribosyl)imidazole. ATP + Aminoimidazole ribotide + HCO3- <=> ADP + Orthophosphate + 5-Carboxyamino-1-(5-phospho-D-ribosyl)imidazole (R07404, EC 6.3.4.18). Catalysed by 5-(carboxyamino)imidazole ribonucleotide synthase: COB47_1358.
(7) 5-Carboxyamino-1-(5-phospho-D-ribosyl)imidazole <=> 1-(5-Phospho-D-ribosyl)-5-amino-4-imidazolecarboxylate (R07405, EC 5.4.99.18). Catalysed by 5-(carboxyamino)imidazole ribonucleotide mutase: COB47_1357.
(8) 1-(5-Phospho-D-ribosyl)-5-amino-4-imidazolecarboxylate <=> 1-(5'-Phosphoribosyl)-5-amino-4-(N-succinocarboxamide)-imidazole. ATP + 1-(5-Phospho-D-ribosyl)-5-amino-4-imidazolecarboxylate + L-Aspartate <=> ADP + Orthophosphate + 1-(5'-Phosphoribosyl)-5-amino-4-(N-succinocarboxamide)-imidazole (R04591, EC 6.3.2.6). Catalysed by phosphoribosylaminoimidazole-succinocarboxamide synthase: COB47_1102.
(9) 1-(5'-Phosphoribosyl)-5-amino-4-(N-succinocarboxamide)-imidazole <=> 1-(5'-Phosphoribosyl)-5-amino-4-imidazolecarboxamide. 1-(5'-Phosphoribosyl)-5-amino-4-(N-succinocarboxamide)-imidazole <=> Fumarate + 1-(5'-Phosphoribosyl)-5-amino-4-imidazolecarboxamide (R04559, EC 4.3.2.2). Catalysed by adenylosuccinate lyase: COB47_1404.
(10) 1-(5'-Phosphoribosyl)-5-amino-4-imidazolecarboxamide => 1-(5'-Phosphoribosyl)-5-formamido-4-imidazolecarboxamide. 10-Formyltetrahydrofolate + 1-(5'-Phosphoribosyl)-5-amino-4-imidazolecarboxamide <=> Tetrahydrofolate + 1-(5'-Phosphoribosyl)-5-formamido-4-imidazolecarboxamide (R04560, EC 2.1.2.3). Catalysed by phosphoribosylaminoimidazolecarboxamide formyltransferase / IMP cyclohydrolase: COB47_1109.
(11) 1-(5'-Phosphoribosyl)-5-formamido-4-imidazolecarboxamide <=> IMP. IMP + H2O <=> 1-(5'-Phosphoribosyl)-5-formamido-4-imidazolecarboxamide (R01127, EC 3.5.4.10). Catalysed by phosphoribosylaminoimidazolecarboxamide formyltransferase / IMP cyclohydrolase: COB47_1109.

Guanine ribonucleotide biosynthesis, IMP => GDP,GTP (module M00050, partly present):
(1) IMP => Xanthosine 5'-phosphate. IMP + NAD+ + H2O <=> Xanthosine 5'-phosphate + NADH + H+ (R01130, EC 1.1.1.205). Catalysed by IMP dehydrogenase: COB47_0943.
(2) Xanthosine 5'-phosphate => GMP. ATP + Xanthosine 5'-phosphate + Ammonia <=> AMP + Diphosphate + GMP (R01230, EC 6.3.5.2). Catalysed by GMP synthase (glutamine-hydrolysing): COB47_1122. Alternatively: ATP + Xanthosine 5'-phosphate + L-Glutamine + H2O <=> AMP + Diphosphate + GMP + L-Glutamate (R01231, EC 6.3.5.2). Catalysed by GMP synthase (glutamine-hydrolysing): COB47_1122.
(3) GMP <=> GDP. ATP + GMP <=> ADP + GDP (R00332, EC 2.7.4.8). Catalysed by guanylate kinase: COB47_1490.
(4) GDP <=> GTP. Reaction R00330. No gene is listed for this step.

Adenine ribonucleotide biosynthesis, IMP => ADP,ATP (module M00049, partly present):
(1) IMP => N6-(1,2-Dicarboxyethyl)-AMP. GTP + IMP + L-Aspartate <=> GDP + Orthophosphate + N6-(1,2-Dicarboxyethyl)-AMP (R01135, EC 6.3.4.4). Catalysed by adenylosuccinate synthase: COB47_0041.
(2) N6-(1,2-Dicarboxyethyl)-AMP => AMP. N6-(1,2-Dicarboxyethyl)-AMP <=> Fumarate + AMP (R01083, EC 4.3.2.2). Catalysed by adenylosuccinate lyase: COB47_1404.
(3) AMP <=> ADP. ATP + AMP <=> 2 ADP (R00127, EC 2.7.4.3). Catalysed by adenylate kinase: COB47_0859.
(4) ADP <=> ATP. Reaction R00331. No gene is listed for this step.

Further reactions:
  Adenosine => Inosine. Adenosine + H2O <=> Inosine + Ammonia (R01560, EC 3.5.4.4). Catalysed by purine-nucleoside/S-methyl-5'-thioadenosine phosphorylase / adenosine deaminase: COB47_1066.
  Inosine <=> Hypoxanthine. Inosine + Orthophosphate <=> Hypoxanthine + alpha-D-Ribose 1-phosphate (R01863, EC 2.4.2.1). Catalysed by purine-nucleoside phosphorylase: COB47_1585; purine-nucleoside/S-methyl-5'-thioadenosine phosphorylase / adenosine deaminase: COB47_1066.
  Guanosine <=> Guanine. Guanosine + Orthophosphate <=> Guanine + alpha-D-Ribose 1-phosphate (R02147, EC 2.4.2.1). Catalysed by purine-nucleoside phosphorylase: COB47_1585; purine-nucleoside/S-methyl-5'-thioadenosine phosphorylase / adenosine deaminase: COB47_1066.
  D-Ribose 5-phosphate => 5-Phospho-alpha-D-ribose 1-diphosphate. ATP + D-Ribose 5-phosphate <=> AMP + 5-Phospho-alpha-D-ribose 1-diphosphate (R01049, EC 2.7.6.1). Catalysed by ribose-phosphate pyrophosphokinase: COB47_0592.
  1-(5'-Phosphoribosyl)-5-amino-4-imidazolecarboxamide <=> 5-Amino-4-imidazolecarboxyamide. 1-(5'-Phosphoribosyl)-5-amino-4-imidazolecarboxamide + Diphosphate <=> 5-Amino-4-imidazolecarboxyamide + 5-Phospho-alpha-D-ribose 1-diphosphate (R04378, EC 2.4.2.7). Catalysed by adenine phosphoribosyltransferase: COB47_1762.
  Hypoxanthine => IMP. IMP + Diphosphate <=> Hypoxanthine + 5-Phospho-alpha-D-ribose 1-diphosphate (R01132, EC 2.4.2.8). Catalysed by hypoxanthine phosphoribosyltransferase: COB47_0597.
  Adenine <=> Deoxyadenosine. Deoxyadenosine + Orthophosphate <=> Adenine + 2-Deoxy-D-ribose 1-phosphate (R02557, EC 2.4.2.1). Catalysed by purine-nucleoside phosphorylase: COB47_1585.
  dAMP <=> dADP. ATP + dAMP <=> ADP + dADP (R01547, EC 2.7.4.3). Catalysed by adenylate kinase: COB47_0859.
  Deoxyinosine <=> Hypoxanthine. Deoxyinosine + Orthophosphate <=> Hypoxanthine + 2-Deoxy-D-ribose 1-phosphate (R02748, EC 2.4.2.1). Catalysed by purine-nucleoside phosphorylase: COB47_1585.
  AMP <=> Adenine. AMP + Diphosphate <=> Adenine + 5-Phospho-alpha-D-ribose 1-diphosphate (R00190, EC 2.4.2.7). Catalysed by adenine phosphoribosyltransferase: COB47_1762.
  Adenosine <=> Adenine. Adenosine + Orthophosphate <=> Adenine + alpha-D-Ribose 1-phosphate (R01561, EC 2.4.2.1). Catalysed by purine-nucleoside phosphorylase: COB47_1585; purine-nucleoside/S-methyl-5'-thioadenosine phosphorylase / adenosine deaminase: COB47_1066.
  Xanthine => Xanthosine 5'-phosphate. Xanthosine 5'-phosphate + Diphosphate <=> Xanthine + 5-Phospho-alpha-D-ribose 1-diphosphate (R02142, EC 2.4.2.8). Catalysed by hypoxanthine phosphoribosyltransferase: COB47_0597.
  Xanthosine <=> Xanthine. Xanthosine + Orthophosphate <=> Xanthine + alpha-D-Ribose 1-phosphate (R02297, EC 2.4.2.1). Catalysed by purine-nucleoside phosphorylase: COB47_1585.
  ATP => AMP. ATP + H2O <=> AMP + Diphosphate (R00087, EC 3.6.1.9). Catalysed by nucleoside triphosphate diphosphatase: COB47_0603.
  ATP => 3',5'-Cyclic AMP. ATP <=> 3',5'-Cyclic AMP + Diphosphate (R00089, EC 4.6.1.1). Catalysed by adenylate cyclase: COB47_1656.
  ATP => dATP. ATP + Formate <=> dATP + CO2 + H2O (R11634, EC 1.1.98.6). Catalysed by ribonucleoside-triphosphate reductase (formate): COB47_0493.
  Guanine => GMP. GMP + Diphosphate <=> Guanine + 5-Phospho-alpha-D-ribose 1-diphosphate (R01229, EC 2.4.2.8). Catalysed by hypoxanthine phosphoribosyltransferase: COB47_0597.
  dGTP => dGMP. dGTP + H2O <=> dGMP + Diphosphate (R01855, EC 3.6.1.-). Catalysed by XTP/dITP diphosphohydrolase: COB47_0775.
  dGMP <=> dGDP. ATP + dGMP <=> ADP + dGDP (R02090, EC 2.7.4.8). Catalysed by guanylate kinase: COB47_1490.
  N6-Succino-2-amino-2'-deoxyadenylate => dZMP. N6-Succino-2-amino-2'-deoxyadenylate <=> dZMP + Fumarate (R12851, EC 4.3.2.2). Catalysed by adenylosuccinate lyase: COB47_1404.
  dZMP => dZDP. dZMP + ATP <=> dZDP + ADP (R12852, EC 2.7.4.8). Catalysed by guanylate kinase: COB47_1490.
  Deoxyguanosine <=> Guanine. Deoxyguanosine + Orthophosphate <=> Guanine + 2-Deoxy-D-ribose 1-phosphate (R01969, EC 2.4.2.1). Catalysed by purine-nucleoside phosphorylase: COB47_1585.
  dGTP => Deoxyguanosine. dGTP + H2O <=> Deoxyguanosine + Triphosphate (R01856, EC 3.1.5.1). Catalysed by dGTPase: COB47_0664.
  GTP => GMP. GTP + H2O <=> GMP + Diphosphate (R00426, EC 3.6.1.9). Catalysed by nucleoside triphosphate diphosphatase: COB47_0603.
  GTP => Guanosine 3'-diphosphate 5'-triphosphate. ATP + GTP <=> AMP + Guanosine 3'-diphosphate 5'-triphosphate (R00429, EC 2.7.6.5). Catalysed by GTP diphosphokinase / guanosine-3',5'-bis(diphosphate) 3'-diphosphatase: COB47_1761.
  Guanosine 3',5'-bis(diphosphate) <=> GDP. Guanosine 3',5'-bis(diphosphate) + H2O <=> GDP + Diphosphate (R00336, EC 3.1.7.2). Catalysed by GTP diphosphokinase / guanosine-3',5'-bis(diphosphate) 3'-diphosphatase: COB47_1761.
  GTP => 3',5'-Cyclic GMP. GTP <=> 3',5'-Cyclic GMP + Diphosphate (R00434, EC 4.6.1.1). Catalysed by adenylate cyclase: COB47_1656.
  GTP => dGTP. GTP + Formate <=> dGTP + CO2 + H2O (R11633, EC 1.1.98.6). Catalysed by ribonucleoside-triphosphate reductase (formate): COB47_0493.
  ITP => IMP. ITP + H2O <=> IMP + Diphosphate (R00720, EC 3.6.1.66). Catalysed by XTP/dITP diphosphohydrolase: COB47_0775; nucleoside triphosphate diphosphatase: COB47_0603.
  ADP-ribose => D-Ribose 5-phosphate. ADP-ribose + H2O <=> AMP + D-Ribose 5-phosphate (R01054, EC 3.6.1.13, 3.6.1.-). Catalysed by ADP-ribose diphosphatase: COB47_1215.
  alpha-D-Ribose 1-phosphate <=> D-Ribose 5-phosphate (R01057, EC 5.4.2.7). Catalysed by phosphopentomutase: COB47_1586.
  XTP => Xanthosine 5'-phosphate. XTP + H2O <=> Xanthosine 5'-phosphate + Diphosphate (R02720, EC 3.6.1.66). Catalysed by XTP/dITP diphosphohydrolase: COB47_0775.
  dITP => 2'-Deoxyinosine 5'-phosphate. dITP + H2O <=> 2'-Deoxyinosine 5'-phosphate + Diphosphate (R03531, EC 3.6.1.66). Catalysed by XTP/dITP diphosphohydrolase: COB47_0775.
  2',3'-Cyclic AMP => 3'-AMP. 2',3'-Cyclic AMP + H2O <=> 3'-AMP (R03537, EC 3.1.4.16). Catalysed by 2',3'-cyclic-nucleotide 2'-phosphodiesterase: COB47_1524.
  2',3'-Cyclic GMP => Guanosine 3'-phosphate. 2',3'-Cyclic GMP + H2O <=> Guanosine 3'-phosphate (R05135, EC 3.1.4.16). Catalysed by 2',3'-cyclic-nucleotide 2'-phosphodiesterase: COB47_1524.

Modules complete in this genome:
  De novo purine biosynthesis, PRPP + glutamine => IMP (M00048)
  PRPP biosynthesis, ribose-5P => PRPP (M00005)
